Arginine biosynthesis - Nonomuraea coxensis
KEGG pathway ncx00220
Organism: Nonomuraea coxensis (Prokaryotes > Bacteria > Actinomycetota > Nonomuraea)
The steps and any description are KEGG's general ones. This genome's genes are matched to them by orthology.
Class: Metabolism > Amino acid metabolism

[Ornithine biosynthesis, glutamate => ornithine (module M00028, complete in this genome)]
Step 1: L-Glutamate => N-Acetyl-L-glutamate. Acetyl-CoA + L-Glutamate <=> CoA + N-Acetyl-L-glutamate (R00259, EC 2.3.1.1). Catalysed by amino-acid N-acetyltransferase: argA (Nocox_40935); glutamate N-acetyltransferase / amino-acid N-acetyltransferase: argJ (Nocox_27195); N-acetylglutamate synthase: Nocox_31150.
Step 2: N-Acetyl-L-glutamate => N-Acetyl-L-glutamate 5-phosphate. ATP + N-Acetyl-L-glutamate <=> ADP + N-Acetyl-L-glutamate 5-phosphate (R02649, EC 2.7.2.8). Catalysed by acetylglutamate kinase: argB (Nocox_27190).
Step 3: N-Acetyl-L-glutamate 5-phosphate => N-Acetyl-L-glutamate 5-semialdehyde. N-Acetyl-L-glutamate 5-semialdehyde + Orthophosphate + NADP+ <=> N-Acetyl-L-glutamate 5-phosphate + NADPH + H+ (R03443, EC 1.2.1.38). Catalysed by N-acetyl-gamma-glutamyl-phosphate reductase: argC (Nocox_27200).
Step 4: N-Acetyl-L-glutamate 5-semialdehyde => N-Acetylornithine. N-Acetylornithine + 2-Oxoglutarate <=> N-Acetyl-L-glutamate 5-semialdehyde + L-Glutamate (R02283, EC 2.6.1.11). Catalysed by acetylornithine/N-succinyldiaminopimelate aminotransferase: argD2 (Nocox_27185).
Step 5: N-Acetylornithine => L-Ornithine. N-Acetylornithine + H2O <=> Acetate + L-Ornithine (R00669, EC 3.5.1.16). Catalysed by acetylornithine deacetylase: Nocox_13790, Nocox_33235. Alternatively: N-Acetylornithine + L-Glutamate <=> L-Ornithine + N-Acetyl-L-glutamate (R02282, EC 2.3.1.35). Catalysed by glutamate N-acetyltransferase / amino-acid N-acetyltransferase: argJ.

[Ornithine-ammonia cycle (module M00978, complete in this genome)]
Step 1: Ammonia => L-Glutamine. ATP + L-Glutamate + Ammonia <=> ADP + Orthophosphate + L-Glutamine (R00253, EC 6.3.1.2). Catalysed by glutamine synthetase: glnA1 (Nocox_08450), glnA2 (Nocox_14300), glnA3 (Nocox_14385), glnA4 (Nocox_15595), glnII (Nocox_29285), glnA5 (Nocox_33230).
Step 2: L-Glutamine => Carbamoyl phosphate. 2 ATP + L-Glutamine + HCO3- + H2O <=> 2 ADP + Orthophosphate + L-Glutamate + Carbamoyl phosphate (R00575, EC 6.3.5.5). Catalysed by carbamoyl-phosphate synthase large subunit: carB2 (Nocox_15095); carbamoyl-phosphate synthase small subunit: carA2 (Nocox_15090).
Step 3: Carbamoyl phosphate => L-Citrulline. Carbamoyl phosphate + L-Ornithine <=> Orthophosphate + L-Citrulline (R01398, EC 2.1.3.3). Catalysed by ornithine carbamoyltransferase: argF1 (Nocox_24360), argF2 (Nocox_27180).
Step 4: L-Citrulline => N-(L-Arginino)succinate. ATP + L-Citrulline + L-Aspartate <=> AMP + Diphosphate + N-(L-Arginino)succinate (R01954, EC 6.3.4.5). Catalysed by argininosuccinate synthase: argG (Nocox_24110).
Step 5: N-(L-Arginino)succinate => L-Arginine. N-(L-Arginino)succinate <=> Fumarate + L-Arginine (R01086, EC 4.3.2.1). Catalysed by argininosuccinate lyase: argH1 (Nocox_19995), argH2 (Nocox_27170).
Step 6: L-Arginine => CO2 + Ammonia. L-Arginine + 2 H2O <=> L-Ornithine + CO2 + 2 Ammonia (R13308, EC 3.5.3.27). Catalysed by arginine dihydrolase: Nocox_10985.

[Further reactions]
- N-Acetyl-L-citrulline => L-Citrulline. N-Acetyl-L-citrulline + H2O <=> Acetate + L-Citrulline (R09107, EC 3.5.1.16). Catalysed by acetylornithine deacetylase: Nocox_13790, Nocox_33235.
- L-Arginine => L-Ornithine + Urea. L-Arginine + H2O <=> L-Ornithine + Urea (R00551, EC 3.5.3.1). Catalysed by arginase: rocF (Nocox_07365), arg (Nocox_37620).
- L-Glutamate <=> Ammonia. L-Glutamate + NAD+ + H2O <=> 2-Oxoglutarate + Ammonia + NADH + H+ (R00243, EC 1.4.1.2, 1.4.1.3). Catalysed by glutamate dehydrogenase (NAD(P)+): gdhA1 (Nocox_10970); glutamate dehydrogenase: gdhB2 (Nocox_06395).
- L-Glutamate <=> Ammonia. L-Glutamate + NADP+ + H2O <=> 2-Oxoglutarate + Ammonia + NADPH + H+ (R00248, EC 1.4.1.3, 1.4.1.4). Catalysed by glutamate dehydrogenase (NAD(P)+): gdhA1; glutamate dehydrogenase (NADP+): gdhA2 (Nocox_33065).
- L-Arginine <=> L-Citrulline. L-Arginine + H2O <=> L-Citrulline + Ammonia (R00552, EC 3.5.3.6). Catalysed by arginine deiminase: arcA (Nocox_15070).
- L-Arginine <=> L-Citrulline. 2 L-Arginine + 3 Reduced flavodoxin + 4 Oxygen <=> 2 L-Citrulline + 2 Nitric oxide + 3 Oxidized flavodoxin + 4 H2O (R11711, EC 1.14.14.47). Catalysed by nitric-oxide synthase, bacterial: nos (Nocox_11290).
- L-Glutamine => Ammonia. L-Glutamine + H2O <=> L-Glutamate + Ammonia (R00256, EC 3.5.1.2, 6.3.5.5). Catalysed by glutaminase: glsA1 (Nocox_37750); carbamoyl-phosphate synthase large subunit: carB2; carbamoyl-phosphate synthase small subunit: carA2; phosphoribosylformylglycinamidine synthase subunit PurQ / glutaminase: purQ (Nocox_39350).
- Urea => Ammonia + HCO3-. Urea + 2 H2O <=> HCO3- + 2 Ammonia (R13420, EC 3.5.1.5). Catalysed by urease subunit alpha: ureC1 (Nocox_10795), ureC2 (Nocox_16505); urease subunit beta: ureB1 (Nocox_10800), ureB2 (Nocox_16500); urease subunit gamma: ureA1 (Nocox_10805), ureA2 (Nocox_16495).
- 2-Oxoglutarate => L-Glutamate. L-Aspartate + 2-Oxoglutarate <=> Oxaloacetate + L-Glutamate (R00355, EC 2.6.1.1). Catalysed by aspartate aminotransferase: Nocox_04130, Nocox_42010.

[Compounds on the reference map, across all species]
CO2; Ammonia; L-Glutamate; 2-Oxoglutarate; L-Aspartate; L-Arginine; L-Glutamine; L-Ornithine; Urea; Fumarate; Carbamoyl phosphate; HCO3-; L-Citrulline; N-Acetylornithine; N-Acetyl-L-glutamate; Urea-1-carboxylate; N-Acetyl-L-glutamate 5-semialdehyde; N-(L-Arginino)succinate; N-Acetyl-L-glutamate 5-phosphate; N-Acetyl-L-citrulline; LysW-L-glutamate; LysW-L-glutamyl 5-phosphate; LysW-L-glutamate 5-semialdehyde; LysW-L-ornithine

[Modules complete in this genome]
- Ornithine biosynthesis, glutamate => ornithine (M00028)
- Arginine biosynthesis, ornithine => arginine (M00844)
- Ornithine-ammonia cycle (M00978)

[Related pathways]
- Citrate cycle (TCA cycle); Pyrimidine metabolism; Alanine, aspartate and glutamate metabolism; Arginine and proline metabolism; D-Amino acid metabolism; Nitrogen metabolism
